MapMan bin: Photosynthesis > photophosphorylation > ATP synthase complex > membrane CF0 subcomplex
Species: Hordeum vulgare
Database: MapMan bin assignment (PLAZA 5.0)
Identifier: 1.1.9.1
Parent bin: Photosynthesis > photophosphorylation > ATP synthase complex
Child terms with annotated genes: Photosynthesis > photophosphorylation > ATP synthase complex > membrane CF0 subcomplex > subunit b (1); Photosynthesis > photophosphorylation > ATP synthase complex > membrane CF0 subcomplex > subunit b_ (1)

Photosynthesis > photophosphorylation > ATP synthase complex > membrane CF0 subcomplex > subunit b (1):
- Horvu_MOREX_1H01G024400

Photosynthesis > photophosphorylation > ATP synthase complex > membrane CF0 subcomplex > subunit b_ (1):
Horvu_MOREX_4H01G323800
